# Coenzyme metabolism > tetrapyrrol biosynthesis > protoporphyrin IX formation > coproporphyrinogen III oxidase activities

Organism: Musa acuminata
Source: MapMan bin assignment (PLAZA 5.0)

Coenzyme metabolism > tetrapyrrol biosynthesis > protoporphyrin IX formation > coproporphyrinogen III oxidase activities > oxygen-dependent coproporphyrinogen III oxidase (HemF) (3):
Ma03_g24960 Ma11_g23950 Ma02_g04400

Coenzyme metabolism > tetrapyrrol biosynthesis > protoporphyrin IX formation > coproporphyrinogen III oxidase activities > oxygen-independent coproporphyrinogen III oxidase (HemN) (1):
Ma08_g29300

Identifier: 7.12.4.2
Parent bin: Coenzyme metabolism > tetrapyrrol biosynthesis > protoporphyrin IX formation
Child terms with annotated genes: Coenzyme metabolism > tetrapyrrol biosynthesis > protoporphyrin IX formation > coproporphyrinogen III oxidase activities > oxygen-dependent coproporphyrinogen III oxidase (HemF) (3); Coenzyme metabolism > tetrapyrrol biosynthesis > protoporphyrin IX formation > coproporphyrinogen III oxidase activities > oxygen-independent coproporphyrinogen III oxidase (HemN) (1)
